Vesicle trafficking > endocytic trafficking > ESCRT-mediated sorting > ESCRT-III complex > associated component VPS46/CHMP1
Avicennia marina, MapMan bin assignment (PLAZA 5.0)

Identifier: 22.4.1.3.5
Parent bin: Vesicle trafficking > endocytic trafficking > ESCRT-mediated sorting > ESCRT-III complex

Genes assigned to this bin (1):
- MSTRG.22606
